Pathway: Two-component system - Aeromonas jandaei
KEGG pathway ajd02020
Organism: Aeromonas jandaei (Prokaryotes > Bacteria > other Gammaproteobacteria > Aeromonas)
Genes are placed on KEGG's reference pathway by orthology. The organism may not use every step.
Only part of this genome's gene assignments is listed here.
Class: Environmental Information Processing > Signal transduction

## Interactions and regulation (reference wiring, genes placed by orthology)
  Orthophosphate is linked to phoR (relation type not given).
  phoR activates phoB by phosphorylation.
  phoB induces expression of I6H43_02825 [ALP]/I6H43_02830 [ALP].
  Nitrate/Nitrite is linked to narQ (relation type not given).
  narQ activates narL by phosphorylation.
  Magnesium cation is linked to I6H43_04155 [phoQ] (relation type not given).
  Polymyxin B is linked to I6H43_04155 [phoQ] (relation type not given).
  Potassium cation is linked to envZ (relation type not given).
  envZ activates ompR by phosphorylation.
  rstB activates rstA by phosphorylation.
  blrB activates blrA by phosphorylation.
  csrA induces expression of barA.
  barA activates uvrY by phosphorylation.
  Trimethylamine N-oxide is linked to torS (relation type not given).
  torS activates torR by phosphorylation.
  torR induces expression of I6H43_09380 [torC], torA and torD.
  L-Noradrenaline/L-Adrenaline activates I6H43_15950 [qseC].
  I6H43_15950 [qseC] activates I6H43_15955 [qseB] by phosphorylation.
  I6H43_15955 [qseB] induces expression of flaB/flaA/lafA, lafS/I6H43_16910 [fliA] and pomA group (pomA, lafT, I6H43_16935 [motA], I6H43_19690 [motA]).
  Potassium cation activates I6H43_10760 [kdpD].
  I6H43_10760 [kdpD] activates I6H43_10755 [kdpE] by phosphorylation.
  I6H43_10755 [kdpE] induces expression of kdpA and kdpB.
  Ubiquinone/Menaquinone/2-Demethylmenaquinone inhibits arcB.
  arcB activates arcA by phosphorylation.
  I6H43_19220 [tctE] activates tctD by phosphorylation.
  tctD induces expression of I6H43_19200 [tctA].
  glnD activates glnB.
  glnB activates glnL.
  glnL activates glnG by phosphorylation.
  glnG induces expression of glnA/I6H43_11380 [glnA].
  Nitrogen is linked to glnL (relation type not given).
  L-Noradrenaline/L-Adrenaline is linked to I6H43_15950 [qseC] (relation type not given).
  I6H43_15950 [qseC] indirectly activates I6H43_09440 [glrK].
  I6H43_09440 [glrK] activates I6H43_09430 [glrR] by phosphorylation.
  The complex of I6H43_00285 [cheA] group (I6H43_00285 [cheA], I6H43_04850 [cheA], I6H43_05805 [cheA], I6H43_16925 [cheA]) + I6H43_02285 [aer] group (I6H43_02285 [aer], I6H43_14230 [aer], I6H43_00290 [mcp], I6H43_00315 [mcp], I6H43_01170 [mcp], I6H43_02365 [mcp], I6H43_02730 [mcp], I6H43_03620 [mcp], I6H43_04835 [mcp], I6H43_04855 [mcp], I6H43_05195 [mcp], I6H43_05495 [mcp], I6H43_05710 [mcp], I6H43_05790 [mcp], I6H43_05810 [mcp], I6H43_05820 [mcp], I6H43_06290 [mcp], I6H43_06805 [mcp], I6H43_07930 [mcp], I6H43_08245 [mcp], I6H43_09610 [mcp], I6H43_10240 [mcp], I6H43_10275 [mcp], I6H43_11315 [mcp], I6H43_11465 [mcp], I6H43_11860 [mcp], I6H43_12830 [mcp], I6H43_14185 [mcp], I6H43_14795 [mcp], I6H43_15665 [mcp], I6H43_16050 [mcp], I6H43_16095 [mcp], I6H43_16630 [mcp], I6H43_16775 [mcp], I6H43_18025 [mcp], I6H43_18110 [mcp], I6H43_18580 [mcp], I6H43_19005 [mcp], I6H43_20165 [mcp], I6H43_21270 [mcp]) + I6H43_00295 [cheW] group (I6H43_00295 [cheW], I6H43_04860 [cheW], I6H43_05815 [cheW], I6H43_16950 [cheW], I6H43_16955 [cheW]) activates cheY group (cheY, I6H43_00275 [cheY], I6H43_04840 [cheY], I6H43_05795 [cheY]), I6H43_00305 [cheB] group (I6H43_00305 [cheB], I6H43_04870 [cheB], I6H43_05835 [cheB], I6H43_16930 [cheB]) and I6H43_03090 [cheV] group (I6H43_03090 [cheV], I6H43_04880 [cheV], I6H43_13315 [cheV], I6H43_15280 [cheV], I6H43_15550 [cheV]) by phosphorylation.
  I6H43_00305 [cheB] group inhibits I6H43_02285 [aer] group by demethylation.
  I6H43_00300 [cheR] group (I6H43_00300 [cheR], I6H43_03085 [cheR], I6H43_04865 [cheR], I6H43_05825 [cheR]) activates I6H43_02285 [aer] group by methylation.
  I6H43_02995 [flrB] activates lafK/I6H43_02990 [flrC] by phosphorylation.
  Pyruvate activates I6H43_03425 [btsS]/I6H43_15375 [btsS].
  I6H43_03425 [btsS]/I6H43_15375 [btsS] activates yehT by phosphorylation.
  Pyruvate activates I6H43_10935 [pyrS].
  flgM inhibits lafS/I6H43_16910 [fliA].

## Genes
  I6H43_04565: NAD-dependent malic enzyme [K00027; EC 1.1.1.38]
  I6H43_04705: NAD-dependent malic enzyme [K00027; EC 1.1.1.38]
  I6H43_16750: NAD-dependent malic enzyme [K00027; EC 1.1.1.38]
  frdA (I6H43_16045): fumarate reductase (quinol) flavoprotein subunit [K00244; EC 1.3.5.1]
  I6H43_16040: succinate dehydrogenase/fumarate reductase iron-sulfur subunit [K00245; EC 1.3.5.1]
  I6H43_16035: fumarate reductase subunit C [K00246]
  frdD (I6H43_16030): fumarate reductase subunit FrdD [K00247]
  ccoN (I6H43_00375): cytochrome-c oxidase, cbb3-type subunit I [K00404; EC 7.1.1.9]
  ccoO (I6H43_00380): cytochrome c oxidase cbb3-type subunit II [K00405]
  ccoP (I6H43_00390): cytochrome c oxidase cbb3-type subunit III [K00406]
  petA (I6H43_12405): ubiquinol-cytochrome c reductase iron-sulfur subunit [K00411; EC 7.1.1.8]
  cydX (I6H43_13985): cytochrome bd-I oxidase subunit CydX [K00424; EC 7.1.1.7]
  cydX (I6H43_18940): cytochrome bd-I oxidase subunit CydX [K00424; EC 7.1.1.7]
  I6H43_13975: cytochrome ubiquinol oxidase subunit I [K00425; EC 7.1.1.7]
  I6H43_18930: cytochrome ubiquinol oxidase subunit I [K00425; EC 7.1.1.7]
  cydB (I6H43_13980): cytochrome d ubiquinol oxidase subunit II [K00426; EC 7.1.1.7]
  cydB (I6H43_18935): cytochrome d ubiquinol oxidase subunit II [K00426; EC 7.1.1.7]
  I6H43_00300: protein-glutamate O-methyltransferase CheR [K00575; EC 2.1.1.80]
  I6H43_03085: protein-glutamate O-methyltransferase [K00575; EC 2.1.1.80]
  I6H43_04865: protein-glutamate O-methyltransferase CheR [K00575; EC 2.1.1.80]
  I6H43_05825: protein-glutamate O-methyltransferase CheR [K00575; EC 2.1.1.80]
  I6H43_20845: thiolase family protein [K00626; EC 2.3.1.9]
  glnD (I6H43_05365): bifunctional uridylyltransferase/uridylyl-removing protein GlnD [K00990; EC 2.7.7.59]
  I6H43_02825: alkaline phosphatase [K01077; EC 3.1.3.1]
  I6H43_02830: alkaline phosphatase [K01077; EC 3.1.3.1]
  glsB (I6H43_15595): glutaminase B [K01425; EC 3.5.1.2]
  kdpA (I6H43_10775): potassium-transporting ATPase potassium-binding subunit [K01546]
  kdpB (I6H43_10770): potassium-transporting ATPase subunit KdpB [K01547; EC 7.2.2.6]
  glnA (I6H43_09790): glutamate--ammonia ligase [K01915; EC 6.3.1.2]
  I6H43_11380: glutamine synthetase [K01915; EC 6.3.1.2]
  dnaA (I6H43_10680): chromosomal replication initiator protein [K02313]
  flgM (I6H43_03100): flagellar biosynthesis anti-sigma factor FlgM [K02398]
  flgM (I6H43_12535): flagellar biosynthesis anti-sigma factor FlgM [K02398]
  lafS (I6H43_12645): lateral flagellar system RNA polymerase sigma factor LafS [K02405]
  I6H43_16910: RNA polymerase sigma factor FliA [K02405]
  flaB (I6H43_02610): flagellin B [K02406]
  flaA (I6H43_02615): flagellin A [K02406]
  lafA (I6H43_12615): lateral flagellin LafA [K02406]
  pomA (I6H43_05935): flagellar motor protein PomA [K02556]
  lafT (I6H43_12650): lateral flagellar motor stator protein LafT [K02556]
  I6H43_16935: flagellar motor protein [K02556]
  I6H43_19690: flagellar motor protein [K02556]
  I6H43_12790: prepilin-type N-terminal cleavage\/methylation domain-containing protein [K02650]
  I6H43_00290: MCP four helix bundle domain-containing protein [K03406]
  I6H43_00315: methyl-accepting chemotaxis protein [K03406]
  I6H43_01170: cache domain-containing protein [K03406]
  I6H43_02365: methyl-accepting chemotaxis protein [K03406]
  I6H43_02730: methyl-accepting chemotaxis protein [K03406]
  I6H43_03620: methyl-accepting chemotaxis protein [K03406]
  I6H43_04835: methyl-accepting chemotaxis protein [K03406]
  I6H43_04855: MCP four helix bundle domain-containing protein [K03406]
  I6H43_05195: methyl-accepting chemotaxis protein [K03406]
  I6H43_05495: methyl-accepting chemotaxis protein [K03406]
  I6H43_05710: methyl-accepting chemotaxis protein [K03406]
  I6H43_05790: chemotaxis protein [K03406]
  I6H43_05810: MCP four helix bundle domain-containing protein [K03406]
  I6H43_05820: methyl-accepting chemotaxis protein [K03406]
  I6H43_06290: methyl-accepting chemotaxis protein [K03406]
  I6H43_06805: methyl-accepting chemotaxis protein [K03406]
  I6H43_07930: cache domain-containing protein [K03406]
  I6H43_08245: methyl-accepting chemotaxis protein [K03406]
  I6H43_09610: methyl-accepting chemotaxis protein [K03406]
  I6H43_10240: bacteriohemerythrin [K03406]
  I6H43_10275: bacteriohemerythrin [K03406]
  I6H43_11315: methyl-accepting chemotaxis protein [K03406]
  I6H43_11465: methyl-accepting chemotaxis protein [K03406]
  I6H43_11860: methyl-accepting chemotaxis protein [K03406]
  I6H43_12830: methyl-accepting chemotaxis protein [K03406]
  I6H43_14185: methyl-accepting chemotaxis protein [K03406]
  I6H43_14795: methyl-accepting chemotaxis protein [K03406]
  I6H43_15665: methyl-accepting chemotaxis protein [K03406]
  I6H43_16050: methyl-accepting chemotaxis protein [K03406]
  I6H43_16095: methyl-accepting chemotaxis protein [K03406]
  I6H43_16630: PAS domain-containing methyl-accepting chemotaxis protein [K03406]
  I6H43_16775: methyl-accepting chemotaxis protein [K03406]
  I6H43_18025: methyl-accepting chemotaxis protein [K03406]
  I6H43_18110: methyl-accepting chemotaxis protein [K03406]
  I6H43_18580: methyl-accepting chemotaxis protein [K03406]
  I6H43_19005: methyl-accepting chemotaxis protein [K03406]
  I6H43_20165: HAMP domain-containing protein [K03406]
  I6H43_21270: methyl-accepting chemotaxis protein [K03406]
  I6H43_00285: chemotaxis protein CheA [K03407; EC 2.7.13.3]
  I6H43_04850: chemotaxis protein CheA [K03407; EC 2.7.13.3]
  I6H43_05805: chemotaxis protein CheA [K03407; EC 2.7.13.3]
  I6H43_16925: chemotaxis protein CheA [K03407; EC 2.7.13.3]
  I6H43_00295: chemotaxis protein CheW [K03408]
  I6H43_04860: purine-binding chemotaxis protein CheW [K03408]
  I6H43_05815: purine-binding chemotaxis protein CheW [K03408]
  I6H43_16950: chemotaxis protein CheW [K03408]
  I6H43_16955: chemotaxis protein CheW [K03408]
  I6H43_00305: chemotaxis response regulator protein-glutamate methylesterase [K03412; EC 3.1.1.61, 3.5.1.44]
  I6H43_04870: chemotaxis response regulator protein-glutamate methylesterase [K03412; EC 3.1.1.61, 3.5.1.44]
  I6H43_05835: chemotaxis response regulator protein-glutamate methylesterase [K03412; EC 3.1.1.61, 3.5.1.44]
  I6H43_16930: chemotaxis response regulator protein-glutamate methylesterase [K03412; EC 3.1.1.61, 3.5.1.44]
  I6H43_00275: response regulator [K03413]
  I6H43_04840: response regulator [K03413]
  I6H43_05795: response regulator [K03413]
  cheY (I6H43_16915): chemotaxis response regulator CheY [K03413]
  I6H43_03090: chemotaxis protein CheV [K03415]
  I6H43_04880: chemotaxis protein CheV [K03415]
  I6H43_13315: chemotaxis protein CheV [K03415]
  I6H43_15280: chemotaxis protein CheV [K03415]
  I6H43_15550: chemotaxis protein CheV [K03415]
  I6H43_09380: NapC/NirT family cytochrome c [K03532]
  torD (I6H43_06060): TorA specific chaperone [K03533]
  csrA (I6H43_13050): carbon storage regulator [K03563]
  I6H43_02285: methyl-accepting chemotaxis protein [K03776]
  I6H43_14230: methyl-accepting chemotaxis protein [K03776]
  glnB (I6H43_07485): nitrogen regulatory protein P-II 1 [K04751]
  hybC (I6H43_20515): hydrogenase 2 large subunit [K06281; EC 1.12.99.6]
  hybO (I6H43_20500): hydrogenase 2 small subunit [K06282; EC 1.12.99.6]
  msrP (I6H43_09420): methionine sulfoxide reductase catalytic subunit [K07147; EC 1.8.-.-]
  phoR (I6H43_04665): phosphate regulon sensor histidine kinase PhoR [K07636; EC 2.7.13.3]
  I6H43_04155: GHKL domain-containing protein [K07637; EC 2.7.13.3]
  envZ (I6H43_11650): two-component system sensor histidine kinase EnvZ [K07638; EC 2.7.13.3]
  rstB (I6H43_19950): two-component system sensor histidine kinase RstB [K07639; EC 2.7.13.3]
  I6H43_09015: HAMP domain-containing protein [K07640; EC 2.7.13.3]
  blrB (I6H43_10545): beta-lactam sensor histidine kinase BlrB [K07641; EC 2.7.13.3]
  I6H43_15950: two-component sensor histidine kinase [K07645; EC 2.7.13.3]
  I6H43_10760: sensor histidine kinase KdpD [K07646; EC 2.7.13.3]
  torS (I6H43_06030): TMAO reductase system sensor histidine kinase/response regulator TorS [K07647; EC 2.7.13.3]
  arcB (I6H43_06830): aerobic respiration two-component sensor histidine kinase ArcB [K07648; EC 2.7.13.3]
  I6H43_19220: sensor histidine kinase N-terminal domain-containing protein [K07649; EC 2.7.13.3]
  phoB (I6H43_04670): two-component system, OmpR family, phosphate regulon response regulator PhoB [K07657]
  ompR (I6H43_11645): two-component system, OmpR family, phosphate regulon response regulator OmpR [K07659]
  rstA (I6H43_19955): two-component system, OmpR family, response regulator RstA [K07661]
  blrA (I6H43_10540): two-component system, OmpR family, catabolic regulation response regulator CreB [K07663]
  I6H43_15955: response regulator [K07666]
  I6H43_10755: response regulator [K07667]
  narQ (I6H43_17915): nitrate/nitrite two-component system sensor histidine kinase NarQ [K07674; EC 2.7.13.3]
  uhpB (I6H43_02855): signal transduction histidine-protein kinase/phosphatase UhpB [K07675; EC 2.7.13.3]
  barA (I6H43_14460): two-component sensor histidine kinase BarA [K07678; EC 2.7.13.3]
  narL (I6H43_17910): two-component system, NarL family, nitrate/nitrite response regulator NarP [K07685]
  uvrY (I6H43_19100): two-component system, NarL family, invasion response regulator UvrY [K07689]
  glnL (I6H43_09800): nitrogen regulation protein NR(II) [K07708; EC 2.7.13.3]
  I6H43_09440: HAMP domain-containing protein [K07711; EC 2.7.13.3]
  glnG (I6H43_09805): two-component system, NtrC family, nitrogen regulation response regulator GlnG [K07712]
  I6H43_09430: sigma 54-interacting transcriptional regulator [K07715]
  torR (I6H43_06045): two-component system, OmpR family, torCAD operon response regulator TorR [K07772]
  arcA (I6H43_04095): two-component system, OmpR family, aerobic respiration control protein ArcA [K07773]
  tctD (I6H43_19215): two-component system, OmpR family, response regulator TctD [K07774]
  uhpT (I6H43_17150): MFS transporter, OPA family, hexose phosphate transport protein UhpT [K07784]
  I6H43_19200: tripartite tricarboxylate transporter permease [K07793]
  arnB (I6H43_09510): UDP-4-amino-4-deoxy-L-arabinose aminotransferase [K07806; EC 2.6.1.87]
  torA (I6H43_06055): trimethylamine-N-oxide reductase TorA [K07811; EC 1.7.2.3]
  I6H43_08735: hypothetical protein [K08641; EC 3.4.13.22]
  I6H43_14410: TetR/AcrR family transcriptional regulator [K10913]
  crp (I6H43_15240): cAMP-activated global transcriptional regulator CRP [K10914]
  I6H43_02995: PAS domain-containing protein [K10942; EC 2.7.13.3]
  I6H43_02990: sigma-54-dependent Fis family transcriptional regulator [K10943]
  lafK (I6H43_12495): lateral flagellar response regulator transcription factor LafK [K10943]
  I6H43_06960: TolC family protein [K12340]
  tolC (I6H43_13495): outer membrane channel protein TolC [K12340]
  mprF (I6H43_19940): bifunctional lysylphosphatidylglycerol flippase/synthetase MprF [K14205; EC 2.3.2.3]
  I6H43_17900: response regulator [K20974; EC 2.7.13.3]
  I6H43_03425: sensor histidine kinase [K27882; EC 2.7.13.3]
  I6H43_15375: sensor histidine kinase [K27882; EC 2.7.13.3]
  yehT (I6H43_03430): two-component system, LytTR family, low-concentration pyruvate response regulator [K27883]
  yehT (I6H43_15370): two-component system, LytTR family, low-concentration pyruvate response regulator [K27883]
  I6H43_10935: sensor histidine kinase [K27884; EC 2.7.13.3]
